Glycosylphosphatidylinositol-anchor biosynthesis in Pseudocercospora fijiensis CIRAD86

Class: Glycolipid biosynthesis. Proteins placed by automatic annotation (unreviewed entries).

Other members. Genes: MYCFIDRAFT_64267 (M2YZK9), MYCFIDRAFT_188352 (M2Z0D7), MYCFIDRAFT_187320 (M2Z310), MYCFIDRAFT_60179 (M3A285), MYCFIDRAFT_139082 (M3ACP6), MYCFIDRAFT_167284 (M3APN7), MYCFIDRAFT_97860 (M3AXK8), MYCFIDRAFT_36163 (M3B0T1), MYCFIDRAFT_109529 (M3B700), MYCFIDRAFT_82599 (M3B8L0), MYCFIDRAFT_109663 (M3BCB8), MYCFIDRAFT_89581 (N1Q6W3), MYCFIDRAFT_201744 (N1Q847), MYCFIDRAFT_97278 (N1Q9D0), MYCFIDRAFT_32437 (N1Q9Z2)
